A KEGG organism pathway
Organism: Desulfurococcus mucosus (Prokaryotes > Archaea > Thermoproteota > Desulfurococcus)
Genes are placed on KEGG's reference pathway by orthology. The organism may not use every step.
Only part of this genome's gene assignments is listed here.

## Genes
  Desmu_1278: DNA primase [K02316; EC 2.7.7.101]
  Desmu_1281: replicative DNA polymerase I [K02319; EC 2.7.7.7]
  Desmu_1305: replicative DNA polymerase I [K02319; EC 2.7.7.7]
  Desmu_0045: DNA primase small subunit [K02683; EC 2.7.7.102]
  Desmu_0150: ribonuclease HII [K03470; EC 3.1.26.4]
  Desmu_0578: replicative DNA helicase Mcm [K10726; EC 5.6.2.3]
  Desmu_0663: DNA ligase I, ATP-dependent Dnl1 [K10747; EC 6.5.1.1, 6.5.1.6, 6.5.1.7]

Name of this pathway: DNA replication - Desulfurococcus mucosus
KEGG pathway dmu03030
Class: Genetic Information Processing > Replication and repair

A complex network of interacting proteins and enzymes is required for DNA replication. Generally, DNA replication follows a multistep enzymatic pathway. At the DNA replication fork, a DNA helicase (DnaB or MCM complex) precedes the DNA synthetic machinery and unwinds the duplex parental DNA in cooperation with the SSB or RPA. On the leading strand, replication occurs continuously in a 5 to 3 direction, whereas on the lagging strand, DNA replication occurs discontinuously by synthesis and joining of short Okazaki fragments. In prokaryotes, the leading strand replication apparatus consists of a DNA polymerase (pol III core), a sliding clamp (beta), and a clamp loader (gamma delta complex). The DNA primase (DnaG) is needed to form RNA primers. Normally, during replication of the lagging-strand DNA template, an RNA primer is removed either by an RNase H or by the 5 to 3 exonuclease activity of DNA pol I, and the DNA ligase joins the Okazaki fragments. In eukaryotes, three DNA polymerases (alpha, delta, and epsilon) have been identified. DNA primase forms a permanent complex with DNA polymerase alpha. PCNA and RFC function as a clamp and a clamp loader. FEN 1 and RNase H1 remove the RNA from the Okazaki fragments and DNA ligase I joins the DNA.
